One subsystem of EMBL GEMs Bacillus acidicola FJAT 2406, a genome-scale metabolic model of Bacillus acidicola FJAT 2406: 5 reactions and 1 gene.
The model file names no subsystems; reactions are grouped by the subsystem or pathway that their identifiers have in BiGG, VMH, KEGG or MetaCyc, so a group may be only a fragment of its pathway.

1. PLCD
   H2O + Phosphatidyl 1D myo inositol -> 1,2-Diacyl-sn-glycerol (dihexadecanoyl, n-C16:0) + H+ + 1D-myo-Inositol 1-phosphate  (cytosol)
   Genes: WP_066268716.1

2. PLIPA1E160, EC 3.1.1.32
   H2O + Phosphatidylethanolamine (dihexadecanoyl, n-C16:0) -> 2-Acyl-sn-glycero-3-phosphoethanolamine (n-C16:0) + H+ + Hexadecanoate (n-C16:0)  (cytosol)

3. Fatty acid synthase  n C181
   4 H+ + Hexadecanoate (n-C16:0) + Malonyl-CoA + 3 Nicotinamide adenine dinucleotide phosphate - reduced + O2 -> CO2 + Coenzyme A + 3 H2O + 3 Nicotinamide adenine dinucleotide phosphate + Octadecenoate (n-C18:1)  (cytosol)

4. PLIPA1E180, EC 3.1.1.32
   H2O + Phosphatidylethanolamine (dioctadecanoyl, n-C18:0) -> 2-Acyl-sn-glycero-3-phosphoethanolamine (n-C18:0) + H+ + Octadecanoate (n-C18:0)  (cytosol)

5. FAS200
   3 H+ + Malonyl-CoA + 2 Nicotinamide adenine dinucleotide phosphate - reduced + Octadecanoate (n-C18:0) -> CO2 + Coenzyme A + H2O + 2 Nicotinamide adenine dinucleotide phosphate + Arachidic acid  (cytosol)

Subsystem: Fatty Acid Metabolism